3-phenylpropanoate degradation in Actinomycetospora succinea

Class: Aromatic compound metabolism. Proteins placed by automatic annotation (unreviewed entries).

Member: 3-carboxyethylcatechol 2,3-dioxygenase (EC 1.13.11.16). Genes: mhpB (EV188_103448, A0A4R6VHX3)
  (2E)-3-(2,3-dihydroxyphenyl)prop-2-enoate + O2 = (2Z,4E,7E)-2-hydroxy-6-oxonona-2,4,7-trienedioate + H(+) [RHEA:25054]
  3-(2,3-dihydroxyphenyl)propanoate + O2 = (2Z,4E)-2-hydroxy-6-oxonona-2,4-dienedioate + H(+) [RHEA:23840]
